L-methionine biosynthesis via salvage pathway in Corynebacterium kalinowskii

Class: Amino-acid biosynthesis. Proteins placed by automatic annotation (unreviewed entries).

Other members. Genes: mtnN (CKALI_11995, A0A6B8VUC2)
